A KEGG organism pathway
Organism: Mucilaginibacter sp. cycad4 (Prokaryotes > Bacteria > Bacteroidota > Mucilaginibacter)
Genes are placed on KEGG's reference pathway by orthology. The organism may not use every step.

Reactions:
- 1,2-Diacyl-sn-glycerol => Phosphatidate. ATP + 1,2-Diacyl-sn-glycerol <=> ADP + Phosphatidate (R02240, EC 2.7.1.107). Catalysed by diacylglycerol kinase (ATP): SNE26_21645.
- Phosphatidylcholine => Choline phosphate + 1,2-Diacyl-sn-glycerol. Phosphatidylcholine + H2O <=> 1,2-Diacyl-sn-glycerol + Choline phosphate (R01312, EC 3.1.4.3). Catalysed by phospholipase C: SNE26_28495.
- sn-Glycerol 3-phosphate <=> Glycerone phosphate. sn-Glycerol 3-phosphate + NAD+ <=> Glycerone phosphate + NADH + H+ (R00842, EC 1.1.1.94). Catalysed by glycerol-3-phosphate dehydrogenase (NAD(P)+): SNE26_26100.
- 1-Acyl-sn-glycerol 3-phosphate => Phosphatidate. Phosphatidate + CoA <=> 1-Acyl-sn-glycerol 3-phosphate + Acyl-CoA (R02241, EC 2.3.1.51). Catalysed by 1-acyl-sn-glycerol-3-phosphate acyltransferase: SNE26_13250, SNE26_17120.
- sn-Glycerol 3-phosphate <=> Glycerone phosphate. sn-Glycerol 3-phosphate + NADP+ <=> Glycerone phosphate + NADPH + H+ (R00844, EC 1.1.1.94). Catalysed by glycerol-3-phosphate dehydrogenase (NAD(P)+): SNE26_26100.
- sn-Glycerol 3-phosphate <=> Glycerone phosphate. sn-Glycerol 3-phosphate + FAD <=> Glycerone phosphate + FADH2 (R00848, EC 1.1.5.3). Catalysed by glycerol-3-phosphate dehydrogenase: SNE26_12615.
- sn-Glycerol 3-phosphate => 1-Acyl-sn-glycerol 3-phosphate. Acyl phosphate + sn-Glycerol 3-phosphate <=> 1-Acyl-sn-glycerol 3-phosphate + Orthophosphate (R12241, EC 2.3.1.275). Catalysed by acyl phosphate:glycerol-3-phosphate acyltransferase: plsY (SNE26_00985).
- Phosphatidylethanolamine => Ethanolamine phosphate + 1,2-Diacyl-sn-glycerol. Phosphatidylethanolamine + H2O <=> 1,2-Diacyl-sn-glycerol + Ethanolamine phosphate (R02052, EC 3.1.4.3). Catalysed by phospholipase C: SNE26_28495.
- Phosphatidylglycerol => 1,2-Diacyl-sn-glycerol + 1,2-Diacyl-sn-glycerol. Phosphatidylglycerol + H2O <=> 1,2-Diacyl-sn-glycerol + sn-Glycerol 3-phosphate (R02027, EC 3.1.4.3). Catalysed by phospholipase C: SNE26_28495.

The pathway described above: Glycerophospholipid metabolism - Mucilaginibacter sp. cycad4
KEGG pathway muy00564
Class: Metabolism > Lipid metabolism
